S-adenosyl-L-methionine biosynthesis in Thermocrinis minervae

Class: Amino-acid biosynthesis. Proteins placed by automatic annotation (unreviewed entries).

Sub-pathway: S-adenosyl-L-methionine from L-methionine
Step 1 of 1: methionine adenosyltransferase (EC 2.5.1.6). Genes: metK (SAMN05444391_0797, A0A1M6RWR8)
  L-methionine + ATP + H2O = S-adenosyl-L-methionine + phosphate + diphosphate [RHEA:21080]
